D-Amino acid metabolism - Staphylococcus kloosii
KEGG pathway skl00470
Organism: Staphylococcus kloosii (Prokaryotes > Bacteria > Bacilli > Staphylococcus)
Projected from a reference pathway through KEGG orthologs, so not all of it need apply to this organism.
Class: Metabolism > Metabolism of other amino acids

Reactions
- D-Ornithine <=> 5-Amino-2-oxopentanoic acid. D-Ornithine + 2-Oxo acid <=> 5-Amino-2-oxopentanoic acid + D-Amino acid (R02459, EC 2.6.1.21). Catalysed by D-alanine transaminase: dat (C7J89_07165).
- D-Arginine <=> 5-Guanidino-2-oxopentanoate. D-Arginine + 2-Oxo acid <=> 5-Guanidino-2-oxopentanoate + D-Amino acid (R02924, EC 2.6.1.21). Catalysed by D-alanine transaminase: dat.
- L-Alanine <=> D-Alanine (R00401, EC 5.1.1.1). Catalysed by alanine racemase: alr (C7J89_05590), C7J89_08840.
- D-Alanine <=> Pyruvate. D-Alanine + 2-Oxoglutarate <=> Pyruvate + D-Glutamate (R01148, EC 2.6.1.21). Catalysed by D-alanine transaminase: dat.
- D-Alanine => D-Alanyl-D-alanine. ATP + 2 D-Alanine <=> ADP + Orthophosphate + D-Alanyl-D-alanine (R01150, EC 6.3.2.4). Catalysed by D-alanine-D-alanine ligase: C7J89_05555.
- D-Alanine <=> Pyruvate. D-Amino acid + Pyruvate <=> 2-Oxo acid + D-Alanine (R01344, EC 2.6.1.21). Catalysed by D-alanine transaminase: dat.
- D-Alanine => O-D-Alanyl-poly(ribitol phosphate). ATP + D-Alanine + Poly(ribitol phosphate) <=> AMP + Diphosphate + O-D-Alanyl-poly(ribitol phosphate) (R02718, EC 6.1.1.13). Catalysed by D-alanine--poly(phosphoribitol) ligase subunit 1: dltA (C7J89_11290); D-alanine--poly(phosphoribitol) ligase subunit 2: C7J89_11280.
- D-Glutamine => D-Glutamate. D-Glutamine + H2O <=> D-Glutamate + Ammonia (R01579, EC 3.5.1.2). Catalysed by phosphoribosylformylglycinamidine synthase subunit PurQ / glutaminase: C7J89_10380.
- D-Glutamate => UDP-N-acetylmuramoyl-L-alanyl-D-glutamate. ATP + UDP-N-acetylmuramoyl-L-alanine + D-Glutamate <=> ADP + Orthophosphate + UDP-N-acetylmuramoyl-L-alanyl-D-glutamate (R02783, EC 6.3.2.9). Catalysed by UDP-N-acetylmuramoylalanine--D-glutamate ligase: C7J89_09920.
- L-Glutamate <=> D-Glutamate (R00260, EC 5.1.1.3). Catalysed by glutamate racemase: C7J89_10015.
- D-Serine <=> Pyruvate. D-Serine <=> Pyruvate + Ammonia (R00221, EC 4.3.1.18). Catalysed by D-serine dehydratase: C7J89_03880.
- L-Ornithine <=> D-Ornithine (R00672, EC 5.1.1.12). Catalysed by ornithine racemase: C7J89_05045.
- D-Phenylalanine <=> Phenylpyruvate. D-Phenylalanine + 2-Oxoglutarate <=> Phenylpyruvate + D-Glutamate (R01582, EC 2.6.1.21). Catalysed by D-alanine transaminase: dat.
- meso-2,6-Diaminoheptanedioate => L-Lysine. meso-2,6-Diaminoheptanedioate <=> L-Lysine + CO2 (R00451, EC 4.1.1.20). Catalysed by diaminopimelate decarboxylase: lysA (C7J89_08835).
- D-Lysine => 6-Amino-2-oxohexanoate. D-Lysine + 2-Oxo acid <=> 6-Amino-2-oxohexanoate + D-Amino acid (R02851, EC 2.6.1.21). Catalysed by D-alanine transaminase: dat.
